A KEGG organism pathway
Organism: Candidatus Kinetoplastidibacterium blastocrithidiae (ex Strigomonas culicis) (Prokaryotes > Bacteria > Betaproteobacteria > Kinetoplastidibacterium)
Projected from a reference pathway through KEGG orthologs, so not all of it need apply to this organism.

Reactions:
  UDP-N-acetyl-alpha-D-glucosamine => UDP-N-acetyl-3-(1-carboxyvinyl)-D-glucosamine. Phosphoenolpyruvate + UDP-N-acetyl-alpha-D-glucosamine <=> UDP-N-acetyl-3-(1-carboxyvinyl)-D-glucosamine + Orthophosphate (R00660, EC 2.5.1.7). Catalysed by UDP-N-acetylglucosamine 1-carboxyvinyltransferase: murA (CKBE_00191).
  UDP-N-acetyl-3-(1-carboxyvinyl)-D-glucosamine => UDP-N-acetylmuramate. UDP-N-acetylmuramate + NAD+ <=> UDP-N-acetyl-3-(1-carboxyvinyl)-D-glucosamine + NADH + H+ (R03191, EC 1.3.1.98). Catalysed by UDP-N-acetylmuramate dehydrogenase: murB (CKBE_00644).
  UDP-N-acetylmuramate => UDP-N-acetylmuramoyl-L-alanine. ATP + UDP-N-acetylmuramate + L-Alanine <=> ADP + Orthophosphate + UDP-N-acetylmuramoyl-L-alanine (R03193, EC 6.3.2.8). Catalysed by UDP-N-acetylmuramate--alanine ligase: murC (CKBE_00685).
  UDP-N-acetylmuramoyl-L-alanine => UDP-N-acetylmuramoyl-L-alanyl-D-glutamate. ATP + UDP-N-acetylmuramoyl-L-alanine + D-Glutamate <=> ADP + Orthophosphate + UDP-N-acetylmuramoyl-L-alanyl-D-glutamate (R02783, EC 6.3.2.9). Catalysed by UDP-N-acetylmuramoylalanine--D-glutamate ligase: murD (CKBE_00687).
  UDPMurNAc(oyl-L-Ala-D-gamma-Glu-L-Lys-D-Ala-D-Ala) + di-trans,poly-cis-Undecaprenyl phosphate => MurAc(oyl-L-Ala-D-gamma-Glu-L-Lys-D-Ala-D-Ala)-diphospho-undecaprenol. UDPMurNAc(oyl-L-Ala-D-gamma-Glu-L-Lys-D-Ala-D-Ala) + di-trans,poly-cis-Undecaprenyl phosphate <=> UMP + MurAc(oyl-L-Ala-D-gamma-Glu-L-Lys-D-Ala-D-Ala)-diphospho-undecaprenol (R05629, EC 2.7.8.13). Catalysed by phospho-N-acetylmuramoyl-pentapeptide-transferase: CKBE_00688.
  MurAc(oyl-L-Ala-D-gamma-Glu-L-Lys-D-Ala-D-Ala)-diphospho-undecaprenol => Undecaprenyl-diphospho-N-acetylmuramoyl-(N-acetylglucosamine)-L-alanyl-gamma-D-glutamyl-L-lysyl-D-alanyl-D-alanine. MurAc(oyl-L-Ala-D-gamma-Glu-L-Lys-D-Ala-D-Ala)-diphospho-undecaprenol + UDP-N-acetyl-alpha-D-glucosamine <=> Undecaprenyl-diphospho-N-acetylmuramoyl-(N-acetylglucosamine)-L-alanyl-gamma-D-glutamyl-L-lysyl-D-alanyl-D-alanine + UDP (R05662, EC 2.4.1.227). Catalysed by UDP-N-acetylglucosamine--N-acetylmuramyl-(pentapeptide) pyrophosphoryl-undecaprenol N-acetylglucosamine transferase: murG (CKBE_00686).
  UDP-N-acetylmuramoyl-L-alanyl-D-glutamate => UDP-N-acetylmuramoyl-L-alanyl-gamma-D-glutamyl-meso-2,6-diaminopimelate. ATP + UDP-N-acetylmuramoyl-L-alanyl-D-glutamate + meso-2,6-Diaminoheptanedioate <=> ADP + Orthophosphate + UDP-N-acetylmuramoyl-L-alanyl-gamma-D-glutamyl-meso-2,6-diaminopimelate (R02788, EC 6.3.2.13). Catalysed by MurE/MurF fusion protein: murE (CKBE_00689).
  UDP-N-acetylmuramoyl-L-alanyl-gamma-D-glutamyl-meso-2,6-diaminopimelate + D-Alanyl-D-alanine => UDP-N-acetylmuramoyl-L-alanyl-D-glutamyl-6-carboxy-L-lysyl-D-alanyl-D-alanine. ATP + UDP-N-acetylmuramoyl-L-alanyl-gamma-D-glutamyl-meso-2,6-diaminopimelate + D-Alanyl-D-alanine <=> ADP + Orthophosphate + UDP-N-acetylmuramoyl-L-alanyl-D-glutamyl-6-carboxy-L-lysyl-D-alanyl-D-alanine (R04617, EC 6.3.2.10). Catalysed by MurE/MurF fusion protein: murE.
  UDP-N-acetylmuramoyl-L-alanyl-D-glutamyl-6-carboxy-L-lysyl-D-alanyl-D-alanine + di-trans,poly-cis-Undecaprenyl phosphate => Undecaprenyl-diphospho-N-acetylmuramoyl-L-alanyl-D-glutamyl-meso-2,6-diaminopimeloyl-D-alanyl-D-alanine. UDP-N-acetylmuramoyl-L-alanyl-D-glutamyl-6-carboxy-L-lysyl-D-alanyl-D-alanine + di-trans,poly-cis-Undecaprenyl phosphate <=> UMP + Undecaprenyl-diphospho-N-acetylmuramoyl-L-alanyl-D-glutamyl-meso-2,6-diaminopimeloyl-D-alanyl-D-alanine (R05630, EC 2.7.8.13). Catalysed by phospho-N-acetylmuramoyl-pentapeptide-transferase: CKBE_00688.
  Undecaprenyl-diphospho-N-acetylmuramoyl-L-alanyl-D-glutamyl-meso-2,6-diaminopimeloyl-D-alanyl-D-alanine => Undecaprenyl-diphospho-N-acetylmuramoyl-(N-acetylglucosamine)-L-alanyl-D-glutamyl-meso-2,6-diaminopimeloyl-D-alanyl-D-alanine. Undecaprenyl-diphospho-N-acetylmuramoyl-L-alanyl-D-glutamyl-meso-2,6-diaminopimeloyl-D-alanyl-D-alanine + UDP-N-acetyl-alpha-D-glucosamine <=> Undecaprenyl-diphospho-N-acetylmuramoyl-(N-acetylglucosamine)-L-alanyl-D-glutamyl-meso-2,6-diaminopimeloyl-D-alanyl-D-alanine + UDP (R05032, EC 2.4.1.227). Catalysed by UDP-N-acetylglucosamine--N-acetylmuramyl-(pentapeptide) pyrophosphoryl-undecaprenol N-acetylglucosamine transferase: murG.
  UDP-N-acetyl-3-(1-carboxyvinyl)-D-glucosamine => UDP-N-acetylmuramate. UDP-N-acetylmuramate + NADP+ <=> UDP-N-acetyl-3-(1-carboxyvinyl)-D-glucosamine + NADPH + H+ (R03192, EC 1.3.1.98). Catalysed by UDP-N-acetylmuramate dehydrogenase: murB.
  D-Alanine <=> D-Alanyl-D-alanine. ATP + 2 D-Alanine <=> ADP + Orthophosphate + D-Alanyl-D-alanine (R01150, EC 6.3.2.4). Catalysed by D-alanine-D-alanine ligase: CKBE_00684.
  trans,trans-Farnesyl diphosphate => di-trans,poly-cis-Undecaprenyl diphosphate. trans,trans-Farnesyl diphosphate + 8 Isopentenyl diphosphate <=> di-trans,poly-cis-Undecaprenyl diphosphate + 8 Diphosphate (R06447, EC 2.5.1.31). Catalysed by undecaprenyl diphosphate synthase: CKBE_00444.
  di-trans,poly-cis-Undecaprenyl diphosphate => di-trans,poly-cis-Undecaprenyl phosphate. di-trans,poly-cis-Undecaprenyl diphosphate + H2O <=> di-trans,poly-cis-Undecaprenyl phosphate + Orthophosphate (R05627, EC 3.6.1.27). Catalysed by undecaprenyl-diphosphatase: bacA (CKBE_00316).

Other genes on the map:
  CKBE_00119: penicillin-binding protein 1A [K05366; EC 2.4.99.28, 3.4.16.4]
  mrdB (CKBE_00079): rod shape determining protein RodA [K05837; EC 2.4.99.28]
  mrdA (CKBE_00080): penicillin-binding protein 2 [K05515; EC 3.4.16.4]
  CKBE_00105: D-alanyl-D-alanine carboxypeptidase [K07258; EC 3.4.16.4]

This pathway is Peptidoglycan biosynthesis - Candidatus Kinetoplastidibacterium blastocrithidiae (ex Strigomonas culicis).
KEGG pathway kbl00550
Class: Metabolism > Glycan biosynthesis and metabolism
